Pathway: Toluene degradation - Niabella soli
KEGG pathway nso00623
Organism: Niabella soli (Prokaryotes > Bacteria > Bacteroidota > Niabella)
Projected from a reference pathway through KEGG orthologs, so not all of it need apply to this organism.
Class: Metabolism > Xenobiotics biodegradation and metabolism

Reactions:
* 3-Chloro-2-methyldienelactone => 3-Chloro-2-methylmaleylacetate. 3-Chloro-2-methyldienelactone + H2O <=> 3-Chloro-2-methylmaleylacetate (R09220, EC 3.1.1.45). Catalysed by carboxymethylenebutenolidase: NIASO_20270.
* 2-Chloro-5-methyl-cis-dienelactone => 2-Chloro-5-methylmaleylacetate. 2-Chloro-5-methyl-cis-dienelactone + H2O <=> 2-Chloro-5-methylmaleylacetate (R09222, EC 3.1.1.45). Catalysed by carboxymethylenebutenolidase: NIASO_20270.
